Mycobactin biosynthesis in Mycobacterium stomatepiae

Class: Siderophore biosynthesis. Proteins placed by automatic annotation (unreviewed entries).

Other members. Genes: MSTO_11690 (A0A7I7Q3M6), MSTO_11680 (A0A7I7Q3R8), MSTO_17890 (A0A7I7Q5E6), MSTO_17860 (A0A7I7Q631), MSTO_20790 (A0A7I7Q688), MSTO_24450 (A0A7I7Q7B4), MSTO_29190 (A0A7I7Q8Q9), mbtB (MSTO_27420, A0A7I7Q918), MSTO_29260 (A0A7I7Q992), MSTO_42630 (A0A7I7QCK9), MSTO_42660 (A0A7I7QD40), mbtK (MSTO_54690, A0A7I7QFX9), MSTO_57580 (A0A7I7QGV0), MSTO_57570 (A0A7I7QH71)
